Organism: Arabidopsis lyrata

Inferred computationally, by protein orthology, from the curated rice pathway; names of forms and residue numbers follow that pathway's proteins.

Steps:

Step 1. 1-pyrroline-5-carboxylate dehydrogenase
Equation: H2O + 1PYR-5COOH [mitochondrial matrix] + NAD+ [mitochondrial matrix] => NADH [mitochondrial matrix] + L-Glu [mitochondrial matrix]
Catalyst: Aldehyde dehydrogenase [mitochondrial matrix], L-glutamate gamma-semialdehyde dehydrogenase (NAD+) activity (EC 1.2.1.88)
Where:
  1PYR-5COOH = (S)-1-pyrroline-5-carboxylate
  L-Glu = L-glutamate(1-)
  Aldehyde dehydrogenase = any of fgenesh2_kg.1__4495__AT1G54100.1, Homologues of Aldehyde dehydrogenase, LOC9325308
  Homologues of Aldehyde dehydrogenase = any of LOC9313658, Al_scaffold_0001_4669

Participating genes (4): Al_scaffold_0001_4669, LOC9313658, LOC9325308, fgenesh2_kg.1__4495__AT1G54100.1

Pathway: Proline degradation
Plant Reactome R-ALY-1119337; GO: L-proline catabolic process (GO:0006562)

Part of: Amino acid catabolism